MapMan bin: Redox homeostasis > glutathione-based redox regulation > glutathione degradation > oxoprolinase
Species: Beta vulgaris
Database: MapMan bin assignment (PLAZA 5.0)
Identifier: 10.3.2.2
Parent bin: Redox homeostasis > glutathione-based redox regulation > glutathione degradation

Genes assigned to this bin (1):
- EL10Ac7g17851
